Starch and sucrose metabolism in Photobacterium phosphoreum
Subsystem of Photobacterium_phosphoreum_S20_bc16_testmultiplegenomes (TheMEMOLab/SalmonMicrobialGenomeAtlas_SMGA), a genome-scale metabolic model of Photobacterium phosphoreum. It holds 3 reactions and 4 genes.

- H2O + Maltose => 2 D-glucose in the cytosol. Alpha-Glucosidase (EC 3.2.1.20), encoded by Photobacterium_phosphoreum_S20_bc16__testmultiplegenomes.RAST.CDS.3332.
- Acetyl-CoA + Maltose <=> Acetyl-maltose + CoA in the cytosol. maltose O-acetyltransferase (EC 2.3.1.79), encoded by Photobacterium_phosphoreum_S20_bc16__testmultiplegenomes.RAST.CDS.3368 or Photobacterium_phosphoreum_S20_bc16__testmultiplegenomes.RAST.CDS.4257.
- H2O + UDPglucose => D-Glucose 1-phosphate + 2 H+ + UMP in the cytosol. UDPglucose Pyrophosphohydrolase (EC 3.6.1.45, 3.6.1.8, 3.6.1.9), encoded by Photobacterium_phosphoreum_S20_bc16__testmultiplegenomes.RAST.CDS.2462.